UDP-N-acetyl-alpha-D-glucosamine biosynthesis in Acidaminococcus fermentans DSM 20731

Class: Nucleotide-sugar biosynthesis. Proteins placed by automatic annotation (unreviewed entries).

Sub-pathway: UDP-N-acetyl-alpha-D-glucosamine from N-acetyl-alpha-D-glucosamine 1-phosphate
Step 1 of 1: UDP-N-acetylglucosamine diphosphorylase (EC 2.7.7.23); glucosamine-1-phosphate N-acetyltransferase (EC 2.3.1.157). Genes: glmU (Acfer_1446, D2RL53)
  N-acetyl-alpha-D-glucosamine 1-phosphate + UTP + H(+) = UDP-N-acetyl-alpha-D-glucosamine + diphosphate [RHEA:13509]
  alpha-D-glucosamine 1-phosphate + acetyl-CoA = N-acetyl-alpha-D-glucosamine 1-phosphate + CoA + H(+) [RHEA:13725]
